Siroheme biosynthesis in Aliirhizobium wenxiniae

Class: Porphyrin-containing compound metabolism. Proteins placed by automatic annotation (unreviewed entries).

Sub-pathway: sirohydrochlorin from precorrin-2
Step 1 of 1: precorrin-2 dehydrogenase (EC 1.3.1.76). Genes: HNQ72_003361 (A0A7W9Y7R2), HNQ72_000547 (A0A7X0CY00)
  precorrin-2 + NAD(+) = sirohydrochlorin + NADH + 2 H(+) [RHEA:15613]

Not placed at a step:
Other members. Genes: HNQ72_005326 (A0A7W9YBF4)
